EMBL GEMs Sulfitobacter brevis DSM 11443: Membrane Lipid Metabolism
Organism: Sulfitobacter brevis DSM 11443
54 reactions and 46 genes.
The model file names no subsystems; reactions are grouped by the subsystem or pathway that their identifiers have in BiGG, VMH, KEGG or MetaCyc, so a group may be only a fragment of its pathway.

1. Acyl-CoA dehydrogenase (butanoyl-CoA) (ACOAD1f), EC 1.3.99.3
   Butanoyl-CoA + Flavin adenine dinucleotide oxidized ⇌ Crotonoyl-CoA + Flavin adenine dinucleotide reduced  (cytosol)
   Genes: WP_093922049.1 or WP_093922050.1 or WP_093923199.1 or WP_093923562.1 or WP_093923675.1 or WP_093923770.1 or WP_093925565.1 or WP_093925657.1

2. 3-hydroxyacyl-CoA dehydratase (3-hydroxybutanoyl-CoA) (ECOAH1), EC 4.2.1.55
   (S)-3-Hydroxybutanoyl-CoA ⇌ Crotonoyl-CoA + H2O  (cytosol)
   Genes: WP_093922052.1 or WP_093922524.1 or WP_093923030.1 or WP_093923674.1 or WP_093923870.1 or WP_093923910.1 or WP_093924481.1 or WP_093925563.1

3. Acyl-CoA dehydrogenase (hexanoyl-CoA) (ACOAD2f), EC 1.3.99.3
   Flavin adenine dinucleotide oxidized + Hexanoyl-CoA (n-C6:0CoA) ⇌ Flavin adenine dinucleotide reduced + Trans-Hex-2-enoyl-CoA  (cytosol)
   Genes: WP_093922049.1 or WP_093922050.1 or WP_093923199.1 or WP_093923562.1 or WP_093923675.1 or WP_093923770.1 or WP_093925565.1 or WP_093925657.1

4. 3-hydroxyacyl-CoA dehydratase (3-hydroxyhexanoyl-CoA) (ECOAH2), EC 4.2.1.74
   (S)-3-Hydroxyhexanoyl-CoA ⇌ H2O + Trans-Hex-2-enoyl-CoA  (cytosol)
   Genes: WP_093922524.1 or WP_093923030.1 or WP_093923674.1 or WP_093923870.1 or WP_093923910.1 or WP_093924481.1 or WP_093925070.1 or WP_093925563.1

5. Acyl-CoA dehydrogenase (octanoyl-CoA) (ACOAD3f), EC 1.3.99.3
   Flavin adenine dinucleotide oxidized + Octanoyl-CoA (n-C8:0CoA) ⇌ Flavin adenine dinucleotide reduced + Trans-Oct-2-enoyl-CoA  (cytosol)
   Genes: WP_093922049.1 or WP_093922050.1 or WP_093923199.1 or WP_093923562.1 or WP_093923675.1 or WP_093923770.1 or WP_093925565.1 or WP_093925657.1

6. 3-hydroxyacyl-CoA dehydratase (3-hydroxyoctanoyl-CoA) (ECOAH3), EC 4.2.1.74
   (S)-3-Hydroxyoctanoyl-CoA ⇌ H2O + Trans-Oct-2-enoyl-CoA  (cytosol)
   Genes: WP_093922524.1 or WP_093923030.1 or WP_093923674.1 or WP_093923870.1 or WP_093923910.1 or WP_093924481.1 or WP_093925070.1 or WP_093925563.1

7. Acyl-CoA dehydrogenase (dodecanoyl-CoA) (ACOAD5f), EC 1.3.99.3
   Dodecanoyl-CoA (n-C12:0CoA) + Flavin adenine dinucleotide oxidized → Trans-Dodec-2-enoyl-CoA + Flavin adenine dinucleotide reduced  (cytosol)
   Genes: WP_093922049.1 or WP_093922050.1 or WP_093923199.1 or WP_093923562.1 or WP_093923675.1 or WP_093923770.1 or WP_093925565.1 or WP_093925657.1

8. 3-hydroxyacyl-CoA dehydratase (3-hydroxydodecanoyl-CoA) (ECOAH5), EC 4.2.1.74
   (S)-3-Hydroxydodecanoyl-CoA ⇌ Trans-Dodec-2-enoyl-CoA + H2O  (cytosol)
   Genes: WP_093922524.1 or WP_093923030.1 or WP_093923674.1 or WP_093923870.1 or WP_093923910.1 or WP_093924481.1 or WP_093925563.1

9. Acyl-CoA dehydrogenase (tetradecanoyl-CoA) (ACOAD6f), EC 1.3.99.3
   Flavin adenine dinucleotide oxidized + Tetradecanoyl-CoA (n-C14:0CoA) ⇌ Flavin adenine dinucleotide reduced + Trans-Tetradec-2-enoyl-CoA  (cytosol)
   Genes: WP_093922049.1 or WP_093922050.1 or WP_093923199.1 or WP_093923562.1 or WP_093923675.1 or WP_093923770.1 or WP_093925565.1 or WP_093925657.1

10. 3-cis-2-trans-enoyl-CoA isomerase (CTECOAI6), EC 5.3.3.8
   Tetradecenoyl-CoA (n-C14:1CoA) ⇌ Trans-Tetradec-2-enoyl-CoA  (cytosol)
   Genes: WP_093922524.1 or WP_093923030.1 or WP_093923674.1 or WP_093923870.1 or WP_093923910.1

11. 3-hydroxyacyl-CoA dehydratase (3-hydroxytetradecanoyl-CoA) (ECOAH6), EC 4.2.1.74
   (S)-3-Hydroxytetradecanoyl-CoA ⇌ H2O + Trans-Tetradec-2-enoyl-CoA  (cytosol)
   Genes: WP_093922524.1 or WP_093923030.1 or WP_093923674.1 or WP_093923870.1 or WP_093923910.1 or WP_093924481.1 or WP_093925070.1 or WP_093925563.1

12. Acyl-CoA dehydrogenase (octadecanoyl-CoA) (ACOAD8f)
   Flavin adenine dinucleotide oxidized + Stearoyl-CoA (n-C18:0CoA) ⇌ Flavin adenine dinucleotide reduced + Trans-Octadec-2-enoyl-CoA  (cytosol)
   Genes: WP_093922049.1 or WP_093922050.1 or WP_093923199.1 or WP_093923562.1 or WP_093923675.1 or WP_093923770.1 or WP_093925565.1 or WP_093925657.1

13. 3-cis-2-trans-enoyl-CoA isomerase (CTECOAI8), EC 5.3.3.8
   Octadecenoyl-CoA (n-C18:1CoA) ⇌ Trans-Octadec-2-enoyl-CoA  (cytosol)
   Genes: WP_093922524.1 or WP_093923030.1 or WP_093923674.1 or WP_093923870.1 or WP_093923910.1

14. 3-hydroxyacyl-CoA dehydratase (3-hydroxyoctadecanoyl-CoA) (ECOAH8), EC 4.2.1.134
   (S)-3-Hydroxyoctadecanoyl-CoA ⇌ H2O + Trans-Octadec-2-enoyl-CoA  (cytosol)
   Genes: WP_093922524.1 or WP_093923030.1 or WP_093923674.1 or WP_093923870.1 or WP_093923910.1 or WP_093925563.1

15. 3-cis-2-trans-enoyl-CoA isomerase (CTECOAI7), EC 5.3.3.8
   Hexadecenoyl-CoA (n-C16:1CoA) ⇌ Trans-Hexadec-2-enoyl-CoA  (cytosol)
   Genes: WP_093922524.1 or WP_093923030.1 or WP_093923674.1 or WP_093923870.1 or WP_093923910.1

16. Acyl-CoA dehydrogenase (hexadecanoyl-CoA) (ACOAD7f), EC 1.3.99.3
   Flavin adenine dinucleotide oxidized + Palmitoyl-CoA (n-C16:0CoA) ⇌ Flavin adenine dinucleotide reduced + Trans-Hexadec-2-enoyl-CoA  (cytosol)
   Genes: WP_093922049.1 or WP_093922050.1 or WP_093923199.1 or WP_093923562.1 or WP_093923675.1 or WP_093923770.1 or WP_093925565.1 or WP_093925657.1

17. 3-hydroxyacyl-CoA dehydratase (3-hydroxyhexadecanoyl-CoA) (ECOAH7), EC 4.2.1.74
   (S)-3-Hydroxyhexadecanoyl-CoA ⇌ H2O + Trans-Hexadec-2-enoyl-CoA  (cytosol)
   Genes: WP_093922524.1 or WP_093923030.1 or WP_093923674.1 or WP_093923870.1 or WP_093923910.1 or WP_093924481.1 or WP_093925070.1 or WP_093925563.1

18. Acetyl-CoA C-acetyltransferase (ACACT1r), EC 2.3.1.9
   2 Acetyl-CoA ⇌ Acetoacetyl-CoA + Coenzyme A  (cytosol)
   Genes: WP_093922019.1 or WP_093923203.1 or WP_093923482.1 or WP_093924485.1 or WP_093924520.1 or WP_093925405.1 or WP_093925564.1 or WP_093925648.1

19. 3-hydroxyacyl-CoA dehydrogenase (acetoacetyl-CoA) (HACD1), EC 1.1.1.35
   Acetoacetyl-CoA + H+ + Nicotinamide adenine dinucleotide - reduced ⇌ (S)-3-Hydroxybutanoyl-CoA + Nicotinamide adenine dinucleotide  (cytosol)
   Genes: WP_093921875.1 or WP_093924626.1 or WP_093925563.1

20. 3-hydroxyacyl-CoA dehydrogenase (acetoacetyl-CoA) (HACD1i), EC 1.1.1.35
   (S)-3-Hydroxybutanoyl-CoA + Nicotinamide adenine dinucleotide → Acetoacetyl-CoA + H+ + Nicotinamide adenine dinucleotide - reduced  (cytosol)
   Genes: WP_093922052.1 or WP_093922431.1 or WP_093925563.1

21. 3-ketoacyl-CoA thiolase (KAT1), EC 2.3.1.9
   Acetoacetyl-CoA + Coenzyme A → 2 Acetyl-CoA  (cytosol)
   Genes: WP_093922705.1

22. Acetyl-CoA C-acyltransferase (butanoyl-CoA) (r) (ACACT2r), EC 2.3.1.9
   Acetyl-CoA + Butanoyl-CoA ⇌ 3-Oxohexanoyl-CoA + Coenzyme A  (cytosol)
   Genes: WP_093922019.1 or WP_093923203.1 or WP_093924520.1 or WP_093925564.1

23. 3-hydroxyacyl-CoA dehydrogenase (3-oxohexanoyl-CoA) (HACD2), EC 1.1.1.35
   3-Oxohexanoyl-CoA + H+ + Nicotinamide adenine dinucleotide - reduced ⇌ (S)-3-Hydroxyhexanoyl-CoA + Nicotinamide adenine dinucleotide  (cytosol)
   Genes: WP_093921875.1 or WP_093924626.1 or WP_093925563.1

24. 3-hydroxyacyl-CoA dehydrogenase (3-oxohexanoyl-CoA) (HACD2i), EC 1.1.1.35
   (S)-3-Hydroxyhexanoyl-CoA + Nicotinamide adenine dinucleotide → 3-Oxohexanoyl-CoA + H+ + Nicotinamide adenine dinucleotide - reduced  (cytosol)
   Genes: WP_093922431.1 or WP_093925563.1

25. Acetyl-CoA C-acyltransferase (hexanoyl-CoA) (r) (ACACT3r), EC 2.3.1.9
   Acetyl-CoA + Hexanoyl-CoA (n-C6:0CoA) ⇌ 3-Oxooctanoyl-CoA + Coenzyme A  (cytosol)
   Genes: WP_093923203.1 or WP_093924520.1 or WP_093925564.1

26. 3-hydroxyacyl-CoA dehydrogenase (3-oxooctanoyl-CoA) (HACD3), EC 1.1.1.35
   3-Oxooctanoyl-CoA + H+ + Nicotinamide adenine dinucleotide - reduced ⇌ (S)-3-Hydroxyoctanoyl-CoA + Nicotinamide adenine dinucleotide  (cytosol)
   Genes: WP_093921875.1 or WP_093924626.1 or WP_093925563.1

27. 3-hydroxyacyl-CoA dehydrogenase (3-oxooctanoyl-CoA) (HACD3i), EC 1.1.1.35
   (S)-3-Hydroxyoctanoyl-CoA + Nicotinamide adenine dinucleotide → 3-Oxooctanoyl-CoA + H+ + Nicotinamide adenine dinucleotide - reduced  (cytosol)
   Genes: WP_093922431.1 or WP_093925563.1

28. Acetyl-CoA C-acyltransferase (octanoyl-CoA) (r) (ACACT4r), EC 2.3.1.9
   Acetyl-CoA + Octanoyl-CoA (n-C8:0CoA) ⇌ 3-Oxodecanoyl-CoA + Coenzyme A  (cytosol)
   Genes: WP_093923203.1 or WP_093924520.1 or WP_093925564.1

29. 3-hydroxyacyl-CoA dehydrogenase (3-oxodecanoyl-CoA) (HACD4), EC 1.1.1.35
   3-Oxodecanoyl-CoA + H+ + Nicotinamide adenine dinucleotide - reduced ⇌ (S)-3-Hydroxydecanoyl-CoA + Nicotinamide adenine dinucleotide  (cytosol)
   Genes: WP_093921875.1 or WP_093924626.1 or WP_093925563.1

30. 3-hydroxyacyl-CoA dehydratase (3-hydroxydecanoyl-CoA) (ECOAH4), EC 4.2.1.74
   (S)-3-Hydroxydecanoyl-CoA ⇌ Trans-Dec-2-enoyl-CoA + H2O  (cytosol)
   Genes: WP_093922524.1 or WP_093923030.1 or WP_093923674.1 or WP_093923870.1 or WP_093923910.1 or WP_093924481.1 or WP_093925070.1 or WP_093925563.1

31. Acyl-CoA dehydrogenase (decanoyl-CoA) (ACOAD4f), EC 1.3.99.3
   Decanoyl-CoA (n-C10:0CoA) + Flavin adenine dinucleotide oxidized ⇌ Trans-Dec-2-enoyl-CoA + Flavin adenine dinucleotide reduced  (cytosol)
   Genes: WP_093922049.1 or WP_093922050.1 or WP_093923199.1 or WP_093923562.1 or WP_093923675.1 or WP_093923770.1 or WP_093925565.1 or WP_093925657.1

32. 3-hydroxyacyl-CoA dehydrogenase (3-oxodecanoyl-CoA) (HACD4i), EC 1.1.1.35
   (S)-3-Hydroxydecanoyl-CoA + Nicotinamide adenine dinucleotide → 3-Oxodecanoyl-CoA + H+ + Nicotinamide adenine dinucleotide - reduced  (cytosol)
   Genes: WP_093922431.1 or WP_093925563.1

33. Acetyl-CoA C-acyltransferase (dodecanoyl-CoA) (r) (ACACT6r), EC 2.3.1.9
   Acetyl-CoA + Dodecanoyl-CoA (n-C12:0CoA) ⇌ 3-Oxotetradecanoyl-CoA + Coenzyme A  (cytosol)
   Genes: WP_093923203.1 or WP_093924520.1 or WP_093925564.1

34. 3-hydroxyacyl-CoA dehydrogenase (3-oxotetradecanoyl-CoA) (HACD6), EC 1.1.1.35
   3-Oxotetradecanoyl-CoA + H+ + Nicotinamide adenine dinucleotide - reduced ⇌ (S)-3-Hydroxytetradecanoyl-CoA + Nicotinamide adenine dinucleotide  (cytosol)
   Genes: WP_093921875.1 or WP_093924626.1 or WP_093925563.1

35. 3-hydroxyacyl-CoA dehydrogenase (3-oxotetradecanoyl-CoA) (HACD6i), EC 1.1.1.35
   (S)-3-Hydroxytetradecanoyl-CoA + Nicotinamide adenine dinucleotide → 3-Oxotetradecanoyl-CoA + H+ + Nicotinamide adenine dinucleotide - reduced  (cytosol)
   Genes: WP_093922431.1 or WP_093925563.1

36. Acetyl-CoA C-acyltransferase (tetradecanoyl-CoA) (r) (ACACT7r), EC 2.3.1.9
   Acetyl-CoA + Tetradecanoyl-CoA (n-C14:0CoA) ⇌ 3-Oxohexadecanoyl-CoA + Coenzyme A  (cytosol)
   Genes: WP_093923203.1 or WP_093924520.1 or WP_093925564.1

37. 3-hydroxyacyl-CoA dehydrogenase (3-oxohexadecanoyl-CoA) (HACD7), EC 1.1.1.35
   3-Oxohexadecanoyl-CoA + H+ + Nicotinamide adenine dinucleotide - reduced ⇌ (S)-3-Hydroxyhexadecanoyl-CoA + Nicotinamide adenine dinucleotide  (cytosol)
   Genes: WP_093921875.1 or WP_093924626.1 or WP_093925563.1

38. 3-hydroxyacyl-CoA dehydrogenase (3-oxohexadecanoyl-CoA) (HACD7i), EC 1.1.1.35
   (S)-3-Hydroxyhexadecanoyl-CoA + Nicotinamide adenine dinucleotide → 3-Oxohexadecanoyl-CoA + H+ + Nicotinamide adenine dinucleotide - reduced  (cytosol)
   Genes: WP_093922431.1 or WP_093925563.1

39. Acetyl-CoA acyltransferase (hexadecanoyl-CoA), (r) (ACACT8r)
   3-Oxooctadecanoyl-CoA + Coenzyme A ⇌ Acetyl-CoA + Palmitoyl-CoA (n-C16:0CoA)  (cytosol)
   Genes: WP_093923203.1 or WP_093925564.1

40. Acetyl-CoA carboxylase (ACCOAC), EC 6.4.1.2
   Acetyl-CoA + ATP + Bicarbonate → ADP + H+ + Malonyl-CoA + Phosphate  (cytosol)
   Genes: WP_093922770.1 and WP_093923706.1 and WP_093923843.1 and WP_093924498.1

41. Malonyl-CoA-ACP transacylase (MCOATA), EC 2.3.1.86
   Acyl carrier protein + Malonyl-CoA ⇌ Coenzyme A + Malonyl-[acyl-carrier protein]  (cytosol)
   Genes: WP_093923728.1 or (WP_025048350.1 and WP_093923728.1)

42. Fatty acid biosynthesis (n-C12:0) (C120SN)
   Acetoacetyl-ACP + 14 H+ + 4 Malonyl-[acyl-carrier protein] + 10 Nicotinamide adenine dinucleotide phosphate - reduced → 4 Acyl carrier protein + 4 CO2 + Dodecanoyl-ACP (n-C12:0ACP) + 5 H2O + 10 Nicotinamide adenine dinucleotide phosphate  (cytosol)
   Genes: (WP_093923168.1 and WP_093923170.1 and WP_093923730.1 and WP_093924401.1) or (WP_093923168.1 and WP_093923730.1 and WP_093923732.1 and WP_093924401.1)

43. Acetyl-CoA ACP transacylase (ACOATA), EC 2.3.1.86
   Acyl carrier protein + Acetyl-CoA ⇌ Acetyl-ACP + Coenzyme A  (cytosol)
   Genes: WP_093921968.1 or WP_093922437.1 or WP_093923170.1 or WP_093923597.1 or WP_093923732.1 or (WP_025048350.1 and WP_093921968.1) or (WP_025048350.1 and WP_093922437.1)

44. Beta-ketoacyl-ACP synthase (KAS14), EC 2.3.1.86
   Acetyl-ACP + H+ + Malonyl-[acyl-carrier protein] → Acyl carrier protein + Acetoacetyl-ACP + CO2  (cytosol)
   Genes: WP_093921968.1 or WP_093922437.1 or WP_093923170.1 or WP_093923732.1 or WP_093925237.1 or (WP_093923597.1 and WP_093925237.1)

45. Fatty acid biosynthesis (n-C14:0) (C140SN)
   Acetoacetyl-ACP + 17 H+ + 5 Malonyl-[acyl-carrier protein] + 12 Nicotinamide adenine dinucleotide phosphate - reduced → 5 Acyl carrier protein + 5 CO2 + 6 H2O + Myristoyl-ACP (n-C14:0ACP) + 12 Nicotinamide adenine dinucleotide phosphate  (cytosol)
   Genes: (WP_093923168.1 and WP_093923170.1 and WP_093923730.1 and WP_093924401.1) or (WP_093923168.1 and WP_093923730.1 and WP_093923732.1 and WP_093924401.1)

46. Fatty acid biosynthesis (n-C16:0) (C160SN)
   Acetoacetyl-ACP + 20 H+ + 6 Malonyl-[acyl-carrier protein] + 14 Nicotinamide adenine dinucleotide phosphate - reduced → 6 Acyl carrier protein + 6 CO2 + 7 H2O + 14 Nicotinamide adenine dinucleotide phosphate + Palmitoyl-ACP (n-C16:0ACP)  (cytosol)
   Genes: (WP_093923168.1 and WP_093923170.1 and WP_093923730.1 and WP_093924401.1) or (WP_093923168.1 and WP_093923730.1 and WP_093923732.1 and WP_093924401.1)

47. 3-hydroxy-myristoyl-ACP synthesis (KAS16)
   Dodecanoyl-ACP (n-C12:0ACP) + 2 H+ + Malonyl-[acyl-carrier protein] + Nicotinamide adenine dinucleotide phosphate - reduced → (R)-3-Hydroxytetradecanoyl-[acyl-carrier protein] + Acyl carrier protein + CO2 + Nicotinamide adenine dinucleotide phosphate  (cytosol)
   Genes: (WP_093923170.1 and WP_093923730.1) or (WP_093923730.1 and WP_093923732.1) or (WP_093922020.1 and WP_093923597.1 and WP_093925237.1) or (WP_093923340.1 and WP_093923597.1 and WP_093925237.1)

48. Beta-ketoacyl-ACP synthase (2) (KAS15), EC 2.3.1.180
   Acetyl-CoA + H+ + Malonyl-[acyl-carrier protein] → Acetoacetyl-ACP + CO2 + Coenzyme A  (cytosol)
   Genes: WP_093921968.1 or WP_093922437.1 or WP_093923732.1 or (WP_093923597.1 and WP_093925237.1)

49. Malonyl-ACP decarboxylase (MACPD), EC 4.1.1.87
   H+ + Malonyl-[acyl-carrier protein] → Acetyl-ACP + CO2  (cytosol)
   Genes: WP_093921968.1 or WP_093922437.1 or WP_093923170.1 or WP_093923732.1 or WP_093925237.1

50. Acetyl-CoA C-acyltransferase (decanoyl-CoA) (r) (ACACT5r), EC 2.3.1.9
   3-Oxododecanoyl-CoA + Coenzyme A → Acetyl-CoA + Decanoyl-CoA (n-C10:0CoA)  (cytosol)
   Genes: WP_093923203.1 or WP_093924520.1 or WP_093925564.1

51. 3-hydroxyacyl-CoA dehydrogenase (3-oxododecanoyl-CoA) (HACD5), EC 1.1.1.35
   3-Oxododecanoyl-CoA + H+ + Nicotinamide adenine dinucleotide - reduced ⇌ (S)-3-Hydroxydodecanoyl-CoA + Nicotinamide adenine dinucleotide  (cytosol)
   Genes: WP_093921875.1 or WP_093924626.1 or WP_093925563.1

52. 3-hydroxyacyl-CoA dehydrogenase (3-oxododecanoyl-CoA) (HACD5i), EC 1.1.1.35
   (S)-3-Hydroxydodecanoyl-CoA + Nicotinamide adenine dinucleotide → 3-Oxododecanoyl-CoA + H+ + Nicotinamide adenine dinucleotide - reduced  (cytosol)
   Genes: WP_093922431.1 or WP_093925563.1

53. 3-hydroxyacyl-CoA dehydrogenase (3-oxooctadecanoyl-CoA), peroxisomal (HACD8), EC 1.1.1.35
   3-Oxooctadecanoyl-CoA + H+ + Nicotinamide adenine dinucleotide - reduced ⇌ (S)-3-Hydroxyoctadecanoyl-CoA + Nicotinamide adenine dinucleotide  (cytosol)
   Genes: WP_093921875.1 or WP_093924626.1 or WP_093925563.1

54. 3-hydroxyacyl-CoA dehydrogenase (3-oxooctadecanoyl-CoA) (HACD8i), EC 1.1.1.35
   (S)-3-Hydroxyoctadecanoyl-CoA + Nicotinamide adenine dinucleotide → 3-Oxooctadecanoyl-CoA + H+ + Nicotinamide adenine dinucleotide - reduced  (cytosol)
   Genes: WP_093925563.1